Galactose metabolism in Leptolinea tardivitalis YMTK 2
Subsystem of EMBL GEMs Leptolinea tardivitalis YMTK 2, a genome-scale metabolic model of Leptolinea tardivitalis YMTK 2. It holds 3 reactions and 1 gene.
The model file names no subsystems; reactions are grouped by the subsystem or pathway that their identifiers have in BiGG, VMH, KEGG or MetaCyc, so a group may be only a fragment of its pathway.

- Alpha-D-Galactose 1-phosphate + H+ + UTP <-> Diphosphate + UDPgalactose in the cytosol. Galactose 1 phosphate uridylyltransferase (EC 2.7.7.64), encoded by WP_062420632.1.
- H2O + Tryptophanyl-beta-D-glucuronide -> D-Glucuronate + H+ + L-Tryptophan in the cytosol. Beta-glucuronidase (tryptophanyl), no gene assigned.
- L-Tryptophan + UDP-D-glucuronate <-> UDP + Tryptophanyl-beta-D-glucuronide in the cytosol. Glucuronosyltransferase (tryptophanyl), no gene assigned.